Gut microbiome atlas model msp_0192: Vitamin B6 metabolism
Organism: unclassified Oscillospiraceae (metagenomic species pangenome msp_0192)
6 reactions.
The model file names no subsystems; reactions are grouped by the subsystem or pathway that their identifiers have in BiGG, VMH, KEGG or MetaCyc, so a group may be only a fragment of its pathway.

1. ATP:pyridoxal 5'-phosphotransferase, EC 2.7.1.35
   ATP + Pyridoxal => ADP + Pyridoxal phosphate  (cytosol)

2. Pyridoxine:NADP+ 4-oxidoreductase, EC 1.1.1.65
   NADPH + H+ + Pyridoxal => NADP + Pyridoxol  (cytosol)

3. ATP:pyridoxal 5'-phosphotransferase, EC 2.7.1.35
   ATP + Pyridoxol => ADP + Pyridoxine phosphate  (cytosol)

4. ATP:pyridoxal 5'-phosphotransferase, EC 2.7.1.35
   ATP + PM => ADP + Pyridoxamine phosphate  (cytosol)

5. O-Phospho-4-hydroxy-L-threonine:2-oxoglutarate aminotransferase, EC 2.6.1.52
   2-Oxoglutarate + 4-(Phosphonooxy)-threonine <=> L-Glutamate + 2-Oxo-3-hydroxy-4-phosphobutanoate  (cytosol)

6. O-Phospho-4-hydroxy-L-threonine phospho-lyase (adding water), EC 4.2.3.1
   H2O + 4-(Phosphonooxy)-threonine => Phosphate + H+ + 4-Hydroxy-L-threonine  (cytosol)